Organism: Macaca mulatta

Receptors in cell-cell communication lists:
NRXN1: listed by ConnectomeDB2025; inferred from the human pair; PMID 32706374

Ligand: TAFA3